A KEGG organism pathway
Organism: Cololabis saira (Pacific saury) (Eukaryotes > Animals > Fishes > other Teleostei)
The steps and any description are KEGG's general ones. This genome's genes are matched to them by orthology.

## Reaction sequence 1
Step 1: GTP => Formamidopyrimidine nucleoside triphosphate. GTP + H2O <=> Formamidopyrimidine nucleoside triphosphate (R00428, EC 3.5.4.16). Catalysed by GTP cyclohydrolase IA: gch1 (133458347), gch2 (133419498).
Step 2: Formamidopyrimidine nucleoside triphosphate => 2,5-Diaminopyrimidine nucleoside triphosphate. Formamidopyrimidine nucleoside triphosphate + H2O <=> 2,5-Diaminopyrimidine nucleoside triphosphate + Formate (R05046, EC 3.5.4.16). Catalysed by GTP cyclohydrolase IA: gch1, gch2.
Step 3: 2,5-Diaminopyrimidine nucleoside triphosphate <=> 2,5-Diamino-6-(5'-triphosphoryl-3',4'-trihydroxy-2'-oxopentyl)-amino-4-oxopyrimidine (R05048, EC 3.5.4.16). Catalysed by GTP cyclohydrolase IA: gch1, gch2.
Step 4: 2,5-Diamino-6-(5'-triphosphoryl-3',4'-trihydroxy-2'-oxopentyl)-amino-4-oxopyrimidine => 7,8-Dihydroneopterin 3'-triphosphate. 7,8-Dihydroneopterin 3'-triphosphate + H2O <=> 2,5-Diamino-6-(5'-triphosphoryl-3',4'-trihydroxy-2'-oxopentyl)-amino-4-oxopyrimidine (R04639, EC 3.5.4.16). Catalysed by GTP cyclohydrolase IA: gch1, gch2.
Step 5: 7,8-Dihydroneopterin 3'-triphosphate => 6-Pyruvoyltetrahydropterin. 7,8-Dihydroneopterin 3'-triphosphate <=> 6-Pyruvoyltetrahydropterin + Triphosphate (R04286, EC 4.2.3.12). Catalysed by 6-pyruvoyltetrahydropterin/6-carboxytetrahydropterin synthase: pts (133419047).
Step 6: 6-Pyruvoyltetrahydropterin => Tetrahydrobiopterin. Tetrahydrobiopterin + 2 NADP+ <=> 6-Pyruvoyltetrahydropterin + 2 NADPH + 2 H+ (R08208, EC 1.1.1.153). Catalysed by sepiapterin reductase: 133458030.

## Reaction sequence 2
Step 1: GTP => (8S)-3',8-Cyclo-7,8-dihydroguanosine 5'-triphosphate. GTP + S-Adenosyl-L-methionine + Reduced acceptor <=> (8S)-3',8-Cyclo-7,8-dihydroguanosine 5'-triphosphate + 5'-Deoxyadenosine + L-Methionine + Acceptor (R09394, EC 4.1.99.22). Catalysed by GTP 3',8-cyclase / cyclic pyranopterin monophosphate synthase: mocs1 (133462589).
Step 2: (8S)-3',8-Cyclo-7,8-dihydroguanosine 5'-triphosphate => Precursor Z. (8S)-3',8-Cyclo-7,8-dihydroguanosine 5'-triphosphate + H2O <=> Precursor Z + Diphosphate (R11372, EC 4.6.1.17). Catalysed by GTP 3',8-cyclase / cyclic pyranopterin monophosphate synthase: mocs1.
Step 3: Precursor Z => Molybdopterin. Precursor Z + 2 Thiocarboxy-[sulfur-carrier protein] <=> Molybdopterin + 2 Sulfur-carrier protein (R09395, EC 2.8.1.12). Catalysed by molybdopterin synthase catalytic subunit: 133454801.
Step 4: Molybdopterin => Adenylated molybdopterin. ATP + Molybdopterin <=> Diphosphate + Adenylated molybdopterin (R09726, EC 2.7.7.75). Catalysed by gephyrin: gphnb (133464573), gphna (133462894).
Step 5: Adenylated molybdopterin => Molybdoenzyme molybdenum cofactor. Adenylated molybdopterin + Molybdate <=> Molybdoenzyme molybdenum cofactor + AMP + H2O (R09735, EC 2.10.1.1). Catalysed by gephyrin: gphnb, gphna.

## Reaction sequence 3 (genes listed for only part of it)
Step 1: GTP => Formamidopyrimidine nucleoside triphosphate. Reaction R00428 (gch1, gch2), as in step 1 of reaction sequence 1.
Step 2: Formamidopyrimidine nucleoside triphosphate => 2,5-Diaminopyrimidine nucleoside triphosphate. Reaction R05046 (gch1, gch2), as in step 2 of reaction sequence 1.
Step 3: 2,5-Diaminopyrimidine nucleoside triphosphate => 2,5-Diamino-6-(5'-triphosphoryl-3',4'-trihydroxy-2'-oxopentyl)-amino-4-oxopyrimidine. Reaction R05048 (gch1, gch2), as in step 3 of reaction sequence 1.
Step 4: 2,5-Diamino-6-(5'-triphosphoryl-3',4'-trihydroxy-2'-oxopentyl)-amino-4-oxopyrimidine => 7,8-Dihydroneopterin 3'-triphosphate. Reaction R04639 (gch1, gch2), as in step 4 of reaction sequence 1.
Step 5: 7,8-Dihydroneopterin 3'-triphosphate => Dihydroneopterin phosphate. Reaction R04638. No gene is listed for this step.
Step 6: Dihydroneopterin phosphate => 7,8-Dihydroneopterin. Reaction R04621. No gene is listed for this step.
* Alternative to steps 5-6: 7,8-Dihydroneopterin 3'-triphosphate => 7,8-Dihydroneopterin. 7,8-Dihydroneopterin 3'-triphosphate + 3 H2O <=> 7,8-Dihydroneopterin + 3 Orthophosphate (R04620, EC 3.1.3.1). Catalysed by alkaline phosphatase: alpi.1 (133457836), alpi.2 (133458513), alpl (133448426), alp3 (133441470).
Step 7: 7,8-Dihydroneopterin => 6-(Hydroxymethyl)-7,8-dihydropterin. Reaction R03504. No gene is listed for this step.
Step 8: 6-(Hydroxymethyl)-7,8-dihydropterin => 6-Hydroxymethyl-7,8-dihydropterin diphosphate. Reaction R03503. No gene is listed for this step.
Step 9: From the product of step 7: 6-(Hydroxymethyl)-7,8-dihydropterin => Dihydropteroate. Reaction R03066. No gene is listed for this step.
Step 10: From the product of step 8: 6-Hydroxymethyl-7,8-dihydropterin diphosphate => Dihydropteroate. Reaction R03067. No gene is listed for this step.
Step 11: Dihydropteroate => Dihydrofolate. ATP + Dihydropteroate + L-Glutamate <=> ADP + Orthophosphate + Dihydrofolate (R02237, EC 6.3.2.17). Catalysed by folylpolyglutamate synthase: 133454507.
Step 12: Dihydrofolate <=> Tetrahydrofolate. Tetrahydrofolate + NAD+ <=> Dihydrofolate + NADH + H+ (R00936, EC 1.5.1.3). Catalysed by dihydrofolate reductase: 133444006, zgc:153031 (133444007), dhfr (133451202). Alternatively: Tetrahydrofolate + NADP+ <=> Dihydrofolate + NADPH + H+ (R00939, EC 1.5.1.3). Catalysed by dihydrofolate reductase: 133444006, zgc:153031, dhfr.

## Further reactions
* 7,8-Dihydroneopterin 3'-triphosphate => 6-Carboxy-5,6,7,8-tetrahydropterin. 7,8-Dihydroneopterin 3'-triphosphate + H2O <=> 6-Carboxy-5,6,7,8-tetrahydropterin + Acetaldehyde + Triphosphate (R09959, EC 4.1.2.50). Catalysed by 6-pyruvoyltetrahydropterin/6-carboxytetrahydropterin synthase: pts.
* Dihydrofolate <=> Folate. Dihydrofolate + NAD+ <=> Folate + NADH + H+ (R02235, EC 1.5.1.3). Catalysed by dihydrofolate reductase: 133444006, zgc:153031, dhfr.
* Folate => Tetrahydrofolate. Tetrahydrofolate + 2 NAD+ <=> Folate + 2 NADH + 2 H+ (R00937, EC 1.5.1.3). Catalysed by dihydrofolate reductase: 133444006, zgc:153031, dhfr.
* Tetrahydrofolate <=> THF-L-glutamate. ATP + Tetrahydrofolate + L-Glutamate <=> ADP + Orthophosphate + THF-L-glutamate (R00942, EC 6.3.2.17). Catalysed by folylpolyglutamate synthase: 133454507.
* Folate => Tetrahydrofolate. Tetrahydrofolate + 2 NADP+ <=> Folate + 2 NADPH + 2 H+ (R00940, EC 1.5.1.3). Catalysed by dihydrofolate reductase: 133444006, zgc:153031, dhfr.
* Dihydrofolate <=> Folate. Dihydrofolate + NADP+ <=> Folate + NADPH + H+ (R02236, EC 1.5.1.3). Catalysed by dihydrofolate reductase: 133444006, zgc:153031, dhfr.
* 6-Pyruvoyltetrahydropterin => 6-Lactoyl-5,6,7,8-tetrahydropterin. 6-Lactoyl-5,6,7,8-tetrahydropterin + NADP+ <=> 6-Pyruvoyltetrahydropterin + NADPH + H+ (R04285, EC 1.1.1.184, 1.1.1.21). Catalysed by aldehyde reductase: 133424065; carbonyl reductase 1: cbr1 (133463793), 133463815.
* 6-Lactoyl-5,6,7,8-tetrahydropterin => Tetrahydrobiopterin. Tetrahydrobiopterin + NADP+ <=> 6-Lactoyl-5,6,7,8-tetrahydropterin + NADPH + H+ (R01813, EC 1.1.1.153). Catalysed by sepiapterin reductase: 133458030.
* Tetrahydrobiopterin => 4a-Hydroxytetrahydrobiopterin. L-Phenylalanine + Tetrahydrobiopterin + Oxygen <=> L-Tyrosine + 4a-Hydroxytetrahydrobiopterin (R07211, EC 1.14.16.1). Catalysed by phenylalanine-4-hydroxylase: pah (133423968).
* 4a-Hydroxytetrahydrobiopterin => Dihydrobiopterin. 4a-Hydroxytetrahydrobiopterin <=> Dihydrobiopterin + H2O (R04734, EC 4.2.1.96). Catalysed by 4a-hydroxytetrahydrobiopterin dehydratase: pcbd1 (133464141), 133459283.
* Dihydrobiopterin <=> Tetrahydrobiopterin. Dihydrobiopterin + NADH + H+ <=> Tetrahydrobiopterin + NAD+ (R01793, EC 1.5.1.34). Catalysed by dihydropteridine reductase: qdpra (133447458).
* Tetrahydrobiopterin => 4a-Hydroxytetrahydrobiopterin. L-Tyrosine + Tetrahydrobiopterin + Oxygen <=> 3,4-Dihydroxy-L-phenylalanine + 4a-Hydroxytetrahydrobiopterin (R07212, EC 1.14.16.2). Catalysed by tyrosine 3-monooxygenase: th2 (133423792), th (133444693).
* Tetrahydrobiopterin => 4a-Hydroxytetrahydrobiopterin. L-Tryptophan + Tetrahydrobiopterin + Oxygen <=> 5-Hydroxy-L-tryptophan + 4a-Hydroxytetrahydrobiopterin (R07213, EC 1.14.16.4). Catalysed by tryptophan 5-monooxygenase: 133457766, tph2 (133444816), tph1a (133444137).
* Dihydrobiopterin <=> Tetrahydrobiopterin. Dihydrobiopterin + NADPH + H+ <=> Tetrahydrobiopterin + NADP+ (R01794, EC 1.5.1.34). Catalysed by dihydropteridine reductase: qdpra.
* 7,8-Dihydrobiopterin => Tetrahydrobiopterin. Tetrahydrobiopterin + NADP+ <=> 7,8-Dihydrobiopterin + NADPH + H+ (R11765, EC 1.5.1.3). Catalysed by dihydrofolate reductase: 133444006, zgc:153031, dhfr.
* Sepiapterin => 7,8-Dihydrobiopterin. 7,8-Dihydrobiopterin + NADP+ <=> Sepiapterin + NADPH + H+ (R02975, EC 1.1.1.153, 1.1.1.184). Catalysed by sepiapterin reductase: 133458030; carbonyl reductase 1: cbr1, 133463815.
* 6-Pyruvoyltetrahydropterin => 6-(1'-Hydroxy-2'-oxopropyl)-tetrahydropterin. 6-(1'-Hydroxy-2'-oxopropyl)-tetrahydropterin + NADP+ <=> 6-Pyruvoyltetrahydropterin + NADPH + H+ (R11763, EC 1.1.1.153). Catalysed by sepiapterin reductase: 133458030.
* 6-(1'-Hydroxy-2'-oxopropyl)-tetrahydropterin => Tetrahydrobiopterin. Tetrahydrobiopterin + NADP+ <=> 6-(1'-Hydroxy-2'-oxopropyl)-tetrahydropterin + NADPH + H+ (R11764, EC 1.1.1.21). Catalysed by aldehyde reductase: 133424065.
* Molybdoenzyme molybdenum cofactor => Thio-molybdenum cofactor. Molybdoenzyme molybdenum cofactor + L-Cysteine + Reduced acceptor + H+ <=> Thio-molybdenum cofactor + L-Alanine + H2O + Acceptor (R11583, EC 2.8.1.9). Catalysed by molybdenum cofactor sulfurtransferase: mocos (133463934).
* THF-polyglutamate <=> THF-polyglutamate. ATP + THF-polyglutamate(n) + L-Glutamate <=> ADP + Orthophosphate + THF-polyglutamate(n+1) (R04241, EC 6.3.2.17). Catalysed by folylpolyglutamate synthase: 133454507.
* THF-polyglutamate => Tetrahydrofolate. THF-polyglutamate + (n-1) H2O <=> Tetrahydrofolate + (n-1) L-Glutamate (R04242, EC 3.4.19.9). Catalysed by gamma-glutamyl hydrolase: 133449232, 133449233, gghl (133450628), ggh (133423221).

## Compounds on the reference map, across all species
GTP; Tetrahydrofolate; 5-Phospho-alpha-D-ribose 1-diphosphate; 4-Hydroxybenzoate; Chorismate; Glycolaldehyde; Dihydrobiopterin; Tetrahydrobiopterin; Dihydrofolate; Folate; 4-Aminobenzoate; Sepiapterin; Dihydropteroate; 5,6,7,8-Tetrahydromethanopterin; 6-(Hydroxymethyl)-7,8-dihydropterin; 2,5-Diamino-6-(5-phospho-D-ribosylamino)pyrimidin-4(3H)-one; Pyrimidodiazepine; 7,8-Dihydrobiopterin; THF-polyglutamate; 6-Pyruvoyltetrahydropterin; 6-Lactoyl-5,6,7,8-tetrahydropterin; 6-Hydroxymethyl-7,8-dihydropterin diphosphate; 7,8-Dihydroneopterin; 7,8-Dihydroneopterin 3'-triphosphate; Formamidopyrimidine nucleoside triphosphate; 2,5-Diaminopyrimidine nucleoside triphosphate; Molybdopterin; Dihydroneopterin phosphate; Neopterin; 7,8-Dihydromethanopterin; 2,5-Diamino-6-(5'-triphosphoryl-3',4'-trihydroxy-2'-oxopentyl)-amino-4-oxopyrimidine; Biopterin; THF-L-glutamate; 4-Amino-4-deoxychorismate; 4a-Hydroxytetrahydrobiopterin; 7-Cyano-7-carbaguanine; 7-Aminomethyl-7-carbaguanine; Molybdoenzyme molybdenum cofactor; Precursor Z; Tetrahydrosarcinapterin; Adenylated molybdopterin; Guanylyl molybdenum cofactor; 6-Carboxy-5,6,7,8-tetrahydropterin; 7-Carboxy-7-carbaguanine; L-threo-Tetrahydrobiopterin; 4-(beta-D-Ribofuranosyl)aniline 5'-phosphate; N-[(7,8-Dihydropterin-6-yl)methyl]-4-(beta-D-ribofuranosyl)aniline 5'-phosphate; 7,8-Dihydroneopterin 2'-phosphate; 7,8-Dihydroneopterin 2',3'-cyclic phosphate; 5,6,7,8-Tetrahydromonapterin; 7,8-Dihydromonapterin; 7,8-Dihydroxanthopterin; 7,8-Dihydromonapterin 3'-triphosphate; 4-(beta-D-Ribofuranosyl)phenol 5'-phosphate; (8S)-3',8-Cyclo-7,8-dihydroguanosine 5'-triphosphate; Cytidylyl molybdenum cofactor; Thio-molybdenum cofactor; 6-(1'-Hydroxy-2'-oxopropyl)-tetrahydropterin

Name of this pathway: Folate biosynthesis - Cololabis saira (Pacific saury)
KEGG pathway csai00790
Class: Metabolism > Metabolism of cofactors and vitamins

## Modules complete in this genome
* Tetrahydrobiopterin biosynthesis, GTP => BH4 (M00842)
* Molybdenum cofactor biosynthesis, GTP => molybdenum cofactor (M00880)

## Related pathways
* Purine metabolism; Phenylalanine, tyrosine and tryptophan biosynthesis; One carbon pool by folate
